One subsystem of EMBL GEMs Rhodococcus tukisamuensis NBRC 100609, a genome-scale metabolic model of Rhodococcus tukisamuensis NBRC 100609: 3 reactions and 2 genes.
The model file names no subsystems; reactions are grouped by the subsystem or pathway that their identifiers have in BiGG, VMH, KEGG or MetaCyc, so a group may be only a fragment of its pathway.

- H2O + 4-Imidazolone-5-propanoate => N-Formimidoyl-L-glutamate in the cytosol. Imidazolonepropionase (EC 3.5.2, 3.5.2.7), encoded by WP_072843811.1.
- 2-Oxoglutarate + L Ornithine => L-Glutamate + L-Glutamate 5-semialdehyde in the cytosol. Ornithine transaminase (EC 2.6.1.13), encoded by WP_072843779.1.
- H2O + S-Ribosyl-L-homocysteine => L-Homocysteine + D-Ribose in the cytosol. 5 deoxyribos 5 ylhomocysteinase (EC 4.4.1.21), no gene assigned.

Subsystem: Amino acids and related molecules